Cationic antimicrobial peptide (CAMP) resistance - Novosphingobium capsulatum
KEGG pathway ncp01503
Organism: Novosphingobium capsulatum (Prokaryotes > Bacteria > Alphaproteobacteria > Novosphingobium)
Derived from the reference map by orthology, which does not show that the pathway is active here.
Only part of this genome's gene assignments is listed here.
Class: Human Diseases > Drug resistance: antimicrobial

Interactions and regulation (reference wiring, genes placed by orthology)
  Key: -> activation, -| inhibition, => induced expression, =| repressed expression, --- binding, -+- dissociation, ..> indirect effect, -/- lost interaction, ... state change.
  U0041_11175 [acrA]/U0041_18855 [acrA] --- U0041_11405 [acrB]/U0041_14985 [acrB]

Genes
  U0041_11175: efflux RND transporter periplasmic adaptor subunit [K03585]
  U0041_18855: efflux RND transporter periplasmic adaptor subunit [K03585]
  U0041_11405: efflux RND transporter permease subunit [K18138]
  U0041_14985: efflux RND transporter permease subunit [K18138]
